Biotin biosynthesis in Hymenobacter swuensis DY53

Class: Cofactor biosynthesis. Proteins placed by automatic annotation (unreviewed entries).

Sub-pathway: 7,8-diaminononanoate from 8-amino-7-oxononanoate (SAM route)
Step 1 of 1: adenosylmethionine--8-amino-7-oxononanoate transaminase (EC 2.6.1.62). Genes: bioA (Hsw_1571, W8F3J4)
  (8S)-8-amino-7-oxononanoate + S-adenosyl-L-methionine = S-adenosyl-4-methylsulfanyl-2-oxobutanoate + (7R,8S)-7,8-diammoniononanoate [RHEA:16861]

Sub-pathway: biotin from 7,8-diaminononanoate
Step 1 of 2: dethiobiotin synthase (EC 6.3.3.3). Genes: bioD (Hsw_1572, W8EZH4)
  (7R,8S)-7,8-diammoniononanoate + CO2 + ATP = (4R,5S)-dethiobiotin + ADP + phosphate + 3 H(+) [RHEA:15805]
Step 2 of 2: biotin synthase (EC 2.8.1.6). Genes: bioB (Hsw_1576, W8F3K0)
  (4R,5S)-dethiobiotin + (sulfur carrier)-SH + 2 reduced [2Fe-2S]-[ferredoxin] + 2 S-adenosyl-L-methionine = (sulfur carrier)-H + biotin + 2 5'-deoxyadenosine + 2 L-methionine + 2 oxidized [2Fe-2S]-[ferredoxin] [RHEA:22060]
